# Viral life cycle - HIV-1 - Kluyvera ascorbata
KEGG pathway kas03250
Organism: Kluyvera ascorbata (Prokaryotes > Bacteria > Enterobacteria > Kluyvera)
Projected from a reference pathway through KEGG orthologs, so not all of it need apply to this organism.
Class: Genetic Information Processing > Information processing in viruses

## Genes
KATP_03580: peptidyl-prolyl cis-trans isomerase [K03767; EC 5.2.1.8]
